Lipoprotein biosynthesis (diacylglyceryl transfer) in Geodermatophilus africanus

Class: Protein modification. Proteins placed by automatic annotation (unreviewed entries).

Member: phosphatidylglycerol--prolipoprotein diacylglyceryl transferase (EC 2.5.1.145). Genes: lgt (SAMN05660209_02318, A0A1H3HYR7)
  L-cysteinyl-[prolipoprotein] + a 1,2-diacyl-sn-glycero-3-phospho-(1'-sn-glycerol) = an S-1,2-diacyl-sn-glyceryl-L-cysteinyl-[prolipoprotein] + sn-glycerol 1-phosphate + H(+) [RHEA:56712]
